One subsystem of Path2Models BMID000000142304, a genome-scale metabolic model of Thielavia terrestris (strain ATCC 38088 / NRRL 8126): 27 reactions and 19 genes.
The model assigns no subsystems; reactions are grouped by the KEGG pathway of their KEGG reaction, so a group may be only a fragment of its pathway. Arrows are two-way because the pipeline did not curate directions.

1. L-tyrosine:2-oxoglutarate aminotransferase, EC 2.6.1.1, 2.6.1.5, 2.6.1.57, 2.6.1.9
   2-oxoglutarate + L-tyrosine zwitterion ⇌ 3-(4-hydroxyphenyl)pyruvate + L-glutamate  (intracellular)
   Genes: THITE_2121569 or THITE_2097947 or THITE_2116099 or THITE_2122549

2. Prephenate:NADP+ oxidoreductase(decarboxylating), EC 1.3.1.13, 1.3.1.43
   CO(2) + 3-(4-hydroxyphenyl)pyruvate + NADPH ⇌ NADP(+) + prephenate  (intracellular)
   Genes: THITE_2119199 or THITE_40832

3. Shikimate:NADP+ 3-oxidoreductase, EC 1.1.1.25, 1.1.1.282
   H(+) + NADPH + 3-Dehydroshikimate ⇌ NADP(+) + shikimate  (intracellular)
   Genes: THITE_2124223

4. ATP:shikimate 3-phosphotransferase, EC 2.7.1.71
   H(+) + 3-phosphoshikimate + ADP ⇌ ATP + shikimate  (intracellular)
   Genes: THITE_2124223

5. Shikimate:pyrroloquinoline-quinone 3-oxidoreductase, EC 1.1.5.8, 1.1.99.25
   3-Dehydroshikimate + pyrroloquinoline quinol(3-) ⇌ pyrroloquinoline quinone + shikimate  (intracellular)
   Genes: THITE_2124223

6. shikimate:NAD+ 3-oxidoreductase, EC 1.1.1.-, 1.1.1.25, 1.1.1.282
   H(+) + NADH(2-) + 3-Dehydroshikimate ⇌ shikimate + NAD(+)  (intracellular)
   Genes: THITE_2124223

7. L-phenylalanine:NAD+ oxidoreductase (deaminating), EC 1.4.1.20, 1.4.1.9
   H2O + NAD(+) + L-phenylalanine ⇌ H(+) + NADH(2-) + NH4(+) + keto-phenylpyruvate  (intracellular)
   Genes: THITE_2097947 or THITE_2116099 or THITE_2121569 or THITE_2122549

8. Prephenate:NAD+ oxidoreductase(decarboxylating), EC 1.3.1.12, 1.3.1.43, 1.3.1.52
   prephenate + NAD(+) ⇌ NADH(2-) + CO(2) + 3-(4-hydroxyphenyl)pyruvate  (intracellular)
   Genes: THITE_2119199 or THITE_40832

9. L-Tyrosine:oxygen oxidoreductase (deaminating), EC 1.4.3.2
   H(+) + H2O + dioxygen + L-tyrosine zwitterion ⇌ H(+) + NH4(+) + 3-(4-hydroxyphenyl)pyruvate + hydrogen peroxide  (intracellular)
   Genes: THITE_2097947 or THITE_2116099 or THITE_2121569 or THITE_2122549

10. L-tyrosine:pyruvate aminotransferase, EC 2.6.1.58
   pyruvate + L-tyrosine zwitterion ⇌ 3-(4-hydroxyphenyl)pyruvate + L-alanine zwitterion  (intracellular)
   Genes: THITE_2097947 or THITE_2116099 or THITE_2121569 or THITE_2122549

11. L-phenylalanine:pyruvate aminotransferase, EC 2.6.1.58
   pyruvate + L-phenylalanine ⇌ keto-phenylpyruvate + L-alanine zwitterion  (intracellular)
   Genes: THITE_2097947 or THITE_2116099 or THITE_2121569 or THITE_2122549

12. L-Phenylalanine:2-oxoglutarate aminotransferase, EC 2.6.1.1, 2.6.1.24, 2.6.1.42, 2.6.1.5, 2.6.1.57, 2.6.1.58, 2.6.1.60, 2.6.1.7, 2.6.1.9
   2-oxoglutarate + L-phenylalanine ⇌ keto-phenylpyruvate + L-glutamate  (intracellular)
   Genes: THITE_2121569 or THITE_2122549 or THITE_2097947 or THITE_2116099

13. Chorismate pyruvate-lyase (amino-accepting), EC 4.1.3.27
   H(+) + anthranilate + pyruvate + L-glutamate ⇌ chorismate(2-) + L-glutamine zwitterion  (intracellular)
   Genes: THITE_2110937 or THITE_2120278

14. 5-O-(1-Carboxyvinyl)-3-phosphoshikimate phosphate-lyase (chorismate-forming), EC 4.2.3.5
   chorismate(2-) + phosphate ⇌ 5-O-(1-carboxylatovinyl)-3-phosphonatoshikimate  (intracellular)
   Genes: THITE_2124650

15. Phosphoenolpyruvate:3-phosphoshikimate 5-O-(1-carboxyvinyl)-transferase, EC 2.5.1.19
   3-phosphoshikimate + phosphoenolpyruvate ⇌ 5-O-(1-carboxylatovinyl)-3-phosphonatoshikimate + phosphate  (intracellular)
   Genes: THITE_2124223

16. chorismate pyruvate-lyase (amino-accepting; anthranilate-forming), EC 4.1.3.27
   H(+) + anthranilate + H2O + pyruvate ⇌ NH4(+) + chorismate(2-)  (intracellular)
   Genes: THITE_2110937 or THITE_2120278

17. Chorismate pyruvatemutase, EC 5.4.99.5
   chorismate(2-) ⇌ prephenate  (intracellular)
   Genes: THITE_128566

18. prephenate hydro-lyase (decarboxylating; phenylpyruvate-forming), EC 1.3.1.12, 4.2.1.51, 4.2.1.91
   H(+) + prephenate ⇌ CO(2) + H2O + keto-phenylpyruvate  (intracellular)
   Genes: THITE_2053401

19. 1-(2-Carboxyphenylamino)-1-deoxy-D-ribulose-5-phosphate carboxy-lyase(cyclizing), EC 4.1.1.48
   H(+) + 1-(2-carboxylatophenylamino)-1-deoxy-D-ribulose 5-phosphate(3-) ⇌ CO(2) + H2O + (1S,2R)-1-C-(indol-3-yl)glycerol 3-phosphate(2-)  (intracellular)
   Genes: THITE_2120278

20. L-serine hydro-lyase [adding 1-C-(indol-3-yl)glycerol 3-phosphate; L-tryptophan and glyceraldehyde-3-phosphate-forming], EC 4.2.1.20
   H2O + D-glyceraldehyde 3-phosphate + L-tryptophan zwitterion ⇌ L-serine + (1S,2R)-1-C-(indol-3-yl)glycerol 3-phosphate(2-)  (intracellular)
   Genes: THITE_2124795

21. L-arogenate hydro-lyase (decarboxylating; L-phenylalanine-forming), EC 4.2.1.51, 4.2.1.91
   H(+) + L-arogenate(1-) ⇌ CO(2) + H2O + L-phenylalanine  (intracellular)
   Genes: THITE_2053401

22. L-Phenylalanine:oxygen oxidoreductase (deaminating), EC 1.4.3.2
   H2O + dioxygen + L-phenylalanine ⇌ NH4(+) + keto-phenylpyruvate + hydrogen peroxide  (intracellular)
   Genes: THITE_2097947 or THITE_2116099 or THITE_2121569 or THITE_2122549

23. Phosphoenolpyruvate:D-erythrose-4-phosphate C-(1-carboxyvinyl)transferase (phosphate hydrolysing, 2-carboxy-2-oxoethyl-forming), EC 2.5.1.54, 4.1.2.15
   H2O + D-erythrose 4-phosphate(2-) + phosphoenolpyruvate ⇌ 7-phospho-2-dehydro-3-deoxy-D-arabino-heptonate + phosphate  (intracellular)
   Genes: THITE_2110565 or THITE_2113306 or THITE_2121177

24. 2-Dehydro-3-deoxy-D-arabino-heptonate 7-phosphate phosphate-lyase (cyclyzing), EC 4.2.3.4, 4.6.1.3
   (-)-3-dehydroquinate + phosphate ⇌ 7-phospho-2-dehydro-3-deoxy-D-arabino-heptonate  (intracellular)
   Genes: THITE_2124223

25. N-(5-Phospho-D-ribosyl)anthranilate:pyrophosphate phosphoribosyl-transferase, EC 2.4.2.18
   anthranilate + 5-phosphoribosyl diphosphate ⇌ diphosphate(3-) + N-(5-phosphonato-beta-D-ribosyl)anthranilate  (intracellular)
   Genes: THITE_2114866

26. N-(5-Phospho-beta-D-ribosyl)anthranilate ketol-isomerase, EC 5.3.1.24
   N-(5-phosphonato-beta-D-ribosyl)anthranilate ⇌ 1-(2-carboxylatophenylamino)-1-deoxy-D-ribulose 5-phosphate(3-)  (intracellular)
   Genes: THITE_2120278

27. 3-Dehydroquinate hydro-lyase, EC 4.2.1.10
   H2O + 3-Dehydroshikimate ⇌ (-)-3-dehydroquinate  (intracellular)
   Genes: THITE_2108979 or THITE_2116889 or THITE_2124223

Genes: THITE_2121569, THITE_2097947, THITE_2116099, THITE_2122549, THITE_2124795, THITE_2110565, THITE_2113306, THITE_2121177, THITE_2124650, THITE_2120278, THITE_2114866, THITE_2110937, THITE_128566, THITE_2053401, THITE_2119199, THITE_40832, THITE_2124223, THITE_2108979, THITE_2116889

Subsystem: Phenylalanine, tyrosine and tryptophan biosynthesis